One subsystem of EMBL GEMs Vibrio pacinii DSM 19139, a genome-scale metabolic model of Vibrio pacinii DSM 19139: 18 reactions and 16 genes.
The model file names no subsystems; reactions are grouped by the subsystem or pathway that their identifiers have in BiGG, VMH, KEGG or MetaCyc, so a group may be only a fragment of its pathway.

1. Homoserine O trans acetylase, EC 2.3.1.31
   Acetyl-CoA + L-Homoserine ⇌ CoA + O Acetyl L homoserine  (cytosol)
   Genes: WP_038175511.1

2. O acetylhomoserine  thiol  lyase, EC 2.5.1.49
   Hydrogen sulfide + O Acetyl L homoserine → Acetate + H+ + L-Homocysteine  (cytosol)
   Genes: WP_038174858.1

3. Methionine synthase, EC 2.1.1.13
   5-Methyltetrahydrofolate + L-Homocysteine → H+ + L-Methionine + 5,6,7,8-Tetrahydrofolate  (cytosol)
   Genes: WP_038172638.1 or WP_038173600.1

4. Methionine adenosyltransferase, EC 2.5.1.6
   ATP + H2O + L-Methionine → S-Adenosyl-L-methionine + Phosphate + Diphosphate  (cytosol)
   Genes: WP_038173656.1

5. Cytosine 5 methyltransferase, EC 2.1.1.37
   S-Adenosyl-L-methionine + Cytosine ⇌ S-Adenosyl-L-homocysteine + H+ + 5-Methylcytosine  (cytosol)

6. S-adenosylhomocysteine nucleosidase, EC 3.2.2.9
   S-Adenosyl-L-homocysteine + H2O → Adenine + S-Ribosyl-L-homocysteine  (cytosol)
   Genes: WP_038174207.1

7. S-ribosylhomocysteine cleavage enzyme, EC 4.4.1.21
   S-Ribosyl-L-homocysteine → 4,5-dihydroxy-2,3-pentanedione + L-Homocysteine  (cytosol)
   Genes: WP_038176134.1

8. 4,5-dihydroxy-2,3-pentanedione cyclization (spontaneous)
   4,5-dihydroxy-2,3-pentanedione → H2O + 4-hydroxy-5-methyl-3(2H)-furanone  (cytosol)
   Genes: none (spontaneous)

9. 4,5-dihydroxy-2,3-pentanedione cyclization (spontaneous)
   4,5-dihydroxy-2,3-pentanedione → (2R,4S)-2-methyl-2,4-dihydroxydihydrofuran-3-one  (cytosol)
   Genes: none (spontaneous)

10. (2R,4S)-2-methyl-2,3,3,4-tetrahydroxytetrahydrofuran synthesis (spontaneous)
   H2O + (2R,4S)-2-methyl-2,4-dihydroxydihydrofuran-3-one → (2R,4S)-2-methyl-2,3,3,4-tetrahydroxytetrahydrofuran  (cytosol)
   Genes: none (spontaneous)

11. METS, EC 2.1.1.13
   5-Methyltetrahydrofolate + L-Homocysteine → L-Methionine + 5,6,7,8-Tetrahydrofolate  (cytosol)
   Genes: WP_038172638.1 or WP_038173600.1

12. Methionine oxidation (spontaneous)
   Hydrogen peroxide + L-Methionine → H2O + L-Methionine Sulfoxide  (cytosol)
   Genes: none (spontaneous)

13. L-methionine-S-oxide reductase, EC 1.8.4.14
   L-Methionine Sulfoxide + Reduced thioredoxin → H2O + L-Methionine + Oxidized thioredoxin  (cytosol)
   Genes: WP_038176001.1 or WP_038176492.1 or (WP_038175262.1 and WP_038175618.1) or (WP_038175262.1 and WP_038176432.1)

14. Methionine oxidation 2 (spontaneous)
   Hydrogen peroxide + L-Methionine → H2O + L-methionine-R-sulfoxide  (cytosol)
   Genes: none (spontaneous)

15. L-methionine-R-sulfoxide reductase, EC 1.8.4.14
   L-methionine-R-sulfoxide + Reduced thioredoxin → H2O + L-Methionine + Oxidized thioredoxin  (cytosol)
   Genes: WP_038176492.1 or (WP_038175618.1 and WP_038176936.1) or (WP_038176432.1 and WP_038176936.1)

16. Homoserine O-succinyltransferase, EC 2.3.1.46
   L-Homoserine + Succinyl-CoA → CoA + O-Succinyl-L-homoserine  (cytosol)
   Genes: WP_038174327.1

17. O-succinylhomoserine lyase (L-cysteine), EC 2.5.1.48
   L-Cysteine + O-Succinyl-L-homoserine → L-Cystathionine + H+ + Succinate  (cytosol)
   Genes: WP_038175958.1

18. Cystathionine b-lyase, EC 4.4.1.8
   L-Cystathionine + H2O → L-Homocysteine + Ammonium + Pyruvate  (cytosol)
   Genes: WP_038174468.1

Genes: WP_038174207.1, WP_038174858.1, WP_038174468.1, WP_038175511.1, WP_038174327.1, WP_038173656.1, WP_038172638.1, WP_038173600.1, WP_038176001.1, WP_038176492.1, WP_038175262.1, WP_038175618.1, WP_038176432.1, WP_038176936.1, WP_038176134.1, WP_038175958.1

Subsystem: Methionine Metabolism